Organism: Litorimonas taeanensis. Proteins placed by automatic annotation (unreviewed entries).

Sub-pathway: CoA from (R)-pantothenate
Step 1 of 5: pantothenate kinase (EC 2.7.1.33). Genes: coaX (DES40_0973, A0A420WL60)
  (R)-pantothenate + ATP = (R)-4'-phosphopantothenate + ADP + H(+) [RHEA:16373]
Step 3 of 5: phosphopantothenoylcysteine decarboxylase (EC 4.1.1.36); phosphopantothenate--cysteine ligase (CTP) (EC 6.3.2.5). Genes: coaBC (DES40_1420, A0A420WM38)
  N-[(R)-4-phosphopantothenoyl]-L-cysteine + H(+) = (R)-4'-phosphopantetheine + CO2 [RHEA:16793]
  (R)-4'-phosphopantothenate + L-cysteine + CTP = N-[(R)-4-phosphopantothenoyl]-L-cysteine + CMP + diphosphate + H(+) [RHEA:19397]
Step 4 of 5: pantetheine-phosphate adenylyltransferase (EC 2.7.7.3). Genes: coaD (DES40_0920, A0A420WKP8)
  (R)-4'-phosphopantetheine + ATP + H(+) = 3'-dephospho-CoA + diphosphate [RHEA:19801]
Step 5 of 5: dephospho-CoA kinase (EC 2.7.1.24). Genes: coaE (DES40_2238, A0A420WEH8)
  3'-dephospho-CoA + ATP = ADP + CoA + H(+) [RHEA:18245]

Pathway: coenzyme A biosynthesis (cofactor biosynthesis) in Litorimonas taeanensis.
